# Integrated stress response (ISR) signaling pathway - Tunturiibacter empetritectus
KEGG pathway temp04156
Organism: Tunturiibacter empetritectus (Prokaryotes > Bacteria > Acidobacteriota > Tunturiibacter)
Projected from a reference pathway through KEGG orthologs, so not all of it need apply to this organism.
Only part of this genome's gene assignments is listed here.
Class: Cellular Processes > Cell growth and death

[Genes]
* dnaK (RBB75_01865): molecular chaperone DnaK [K04043]
* hscA (RBB75_05760): molecular chaperone DnaK [K04043]
* groL (RBB75_19615): chaperonin GroEL [K04077; EC 5.6.1.7]
